Organism: Monascus purpureus. Proteins placed by automatic annotation (unreviewed entries).

Member: pyridoxal 5'-phosphate synthase (glutamine hydrolyzing) (EC 4.3.3.6). Genes: SNZ1 (MPDQ_007265, A0A507QW99)
  aldehydo-D-ribose 5-phosphate + D-glyceraldehyde 3-phosphate + L-glutamine = pyridoxal 5'-phosphate + L-glutamate + phosphate + 3 H2O + H(+) [RHEA:31507]

Pathway: pyridoxal 5'-phosphate biosynthesis (cofactor biosynthesis) in Monascus purpureus.
